A KEGG organism pathway
Organism: Halomonas binhaiensis (Prokaryotes > Bacteria > other Gammaproteobacteria > Halomonas)
Projected from a reference pathway through KEGG orthologs, so not all of it need apply to this organism.

Genes:
- fliE (E4T21_21350): flagellar hook-basal body complex protein FliE [K02408]
- fliF (E4T21_21345): flagellar M-ring protein FliF [K02409]
- fliG (E4T21_21340): flagellar motor switch protein FliG [K02410]
- E4T21_21335: flagellar assembly protein FliH [K02411]
- fliI (E4T21_21330): flagellar protein export ATPase FliI [K02412; EC 7.4.2.8]
- fliJ (E4T21_21325): flagellar export protein FliJ [K02413]
- fliM (E4T21_21310): flagellar motor switch protein FliM [K02416]
- fliN (E4T21_21305): flagellar motor switch protein FliN [K02417]
- fliP (E4T21_21295): flagellar type III secretion system pore protein FliP [K02419]
- E4T21_14270: flagellar biosynthetic protein FliQ [K02420]
- fliQ (E4T21_21290): flagellar biosynthesis protein FliQ [K02420]
- fliR (E4T21_21285): flagellar biosynthetic protein FliR [K02421]
- flhA (E4T21_21090): flagellar biosynthesis protein FlhA [K02400]
- flhB (E4T21_21095): flagellar type III secretion system protein FlhB [K02401]
- flgB (E4T21_21230): flagellar basal body rod protein FlgB [K02387]
- flgC (E4T21_21235): flagellar basal body rod protein FlgC [K02388]
- E4T21_21240: flagellar hook assembly protein FlgD [K02389]
- flgE (E4T21_21245): flagellar hook protein FlgE [K02390]
- flgF (E4T21_21250): flagellar basal-body rod protein FlgF [K02391]
- flgG (E4T21_21255): flagellar basal-body rod protein FlgG [K02392]
- E4T21_21260: flagellar basal body L-ring protein FlgH [K02393]
- E4T21_21265: flagellar basal body P-ring protein FlgI [K02394]
- flgJ (E4T21_21270): flagellar assembly peptidoglycan hydrolase FlgJ [K02395]
- flgK (E4T21_21275): flagellar hook-associated protein FlgK [K02396]
- flgL (E4T21_21280): flagellar hook-associated protein FlgL [K02397]
- E4T21_21185: FliC/FljB family flagellin [K02406]
- fliD (E4T21_21180): flagellar filament capping protein FliD [K02407]
- fliS (E4T21_21175): flagellar export chaperone FliS [K02422]
- motA (E4T21_21145): flagellar motor stator protein MotA [K02556]
- motB (E4T21_21140): flagellar motor protein MotB [K02557]
- rpoD (E4T21_03650): RNA polymerase sigma factor RpoD [K03086]
- E4T21_21155: flagellar transcriptional regulator FlhD [K02403]
- flhC (E4T21_21150): flagellar transcriptional regulator FlhC [K02402]
- E4T21_07000: RNA polymerase factor sigma-54 [K03092]
- E4T21_21080: RNA polymerase sigma factor FliA [K02405]

The pathway described above: Flagellar assembly - Halomonas binhaiensis
KEGG pathway hbh02040
Class: Cellular Processes > Cell motility
